One subsystem of EMBL GEMs Leeuwenhoekiella marinoflava DSM 3653, a genome-scale metabolic model of Leeuwenhoekiella marinoflava DSM 3653: 6 reactions and 9 genes.
The model file names no subsystems; reactions are grouped by the subsystem or pathway that their identifiers have in BiGG, VMH, KEGG or MetaCyc, so a group may be only a fragment of its pathway.

1. Glutaminase, EC 6.3.5.5
   L-Glutamine + H2O -> L-Glutamate + Ammonium  (periplasm)
   Genes: WP_073099240.1

2. Glutamine synthetase, EC 6.3.1.2
   ATP + L-Glutamate + Ammonium -> ADP + L-Glutamine + H+ + Phosphate  (cytosol)
   Genes: WP_073100178.1 or WP_073100179.1

3. Glutaminase, EC 6.3.5.5
   L-Glutamine + H2O -> L-Glutamate + Ammonium  (cytosol)
   Genes: WP_073100131.1

4. Glutamate dehydrogenase  NAD, EC 1.4.1.4
   L-Glutamate + H2O + NAD+ -> 2-Oxoglutarate + H+ + NADH + Ammonium  (cytosol)
   Genes: WP_073096078.1 or WP_073099348.1

5. Glutamate dehydrogenase (NADP), EC 1.4.1.4
   L-Glutamate + H2O + NADP+ <-> 2-Oxoglutarate + H+ + NADPH + Ammonium  (cytosol)
   Genes: WP_073096078.1 or WP_073098727.1

6. Glutamate synthase (NADPH), EC 1.4.1.13
   2-Oxoglutarate + L-Glutamine + H+ + NADPH -> 2 L-Glutamate + NADP+  (cytosol)
   Genes: WP_073097464.1 and WP_073097466.1

Genes: WP_073100178.1, WP_073100179.1, WP_073096078.1, WP_073099348.1, WP_073098727.1, WP_073100131.1, WP_073099240.1, WP_073097464.1, WP_073097466.1

Subsystem: Glutamate metabolism